AGORA2 Alistipes obesi isolate ph8: Vitamin B2 metabolism
Organism: Alistipes obesi isolate ph8
9 reactions and 10 genes.

1. 3,4-Dihydroxy-2-butanone-4-phosphate synthase, EC 4.1.99.12
   D-ribulose 5-phosphate(2-) → 3,4-dihydroxy-2-butanone 4-phosphate + Formate + H+  (cytosol)
   Genes: HGGM_RS01120 and HGGM_RS01120

2. riboflavin synthase, EC 2.5.1.9
   4-(1-D-Ribitylamino)-5-aminouracil + 3,4-dihydroxy-2-butanone 4-phosphate → 6,7-Dimethyl-8-(1-D-ribityl)lumazine + 2 H2O + phosphate  (cytosol)
   Genes: HGGM_RS06390

3. riboflavin synthase, EC 2.5.1.9
   2 6,7-Dimethyl-8-(1-D-ribityl)lumazine → 4-(1-D-Ribitylamino)-5-aminouracil + Riboflavin  (cytosol)
   Genes: HGGM_RS00550

4. Riboflavin Kinase, EC 2.7.1.26
   ATP + Riboflavin → ADP + FMN + H+  (cytosol)
   Genes: (HGGM_RS09085 or HGGM_RS01540 or HGGM_RS09080) and (HGGM_RS09080 or HGGM_RS09085 or HGGM_RS01540)

5. FMN Adenylyltransferase, EC 2.7.7.2
   ATP + FMN + H+ → FAD + Diphosphate  (cytosol)
   Genes: (HGGM_RS09080 or HGGM_RS09085 or HGGM_RS01540) and (HGGM_RS09085 or HGGM_RS01540 or HGGM_RS09080)

6. GTP cyclohydrolase II, EC 3.5.4.25
   GTP + 3 H2O → 2,5-Diamino-6-hydroxy-4-(5-phosphoribosylamino)-pyrimidine + Formate + 2 H+ + Diphosphate  (cytosol)
   Genes: HGGM_RS01120

7. diaminohydroxyphosphoribosylaminopyrimidine deaminase, EC 3.5.4.26
   2,5-Diamino-6-hydroxy-4-(5-phosphoribosylamino)-pyrimidine + H2O + H+ → 5-Amino-6-(5-phosphoribosylamino)uracil + Ammonium  (cytosol)
   Genes: HGGM_RS01405

8. GTP diphosphokinase, EC 2.7.6.5
   ATP + GTP → AMP + Guanosine 3-diphosphate 5-triphosphate + H+  (cytosol)
   Genes: HGGM_RS07830 or HGGM_RS00875

9. 5-Nucleotidase (dTMP), EC 3.1.3.35, 3.1.3.5, 3.1.3.89
   H2O + NMN → phosphate + N-Ribosylnicotinamide  (cytosol)
   Genes: HGGM_RS05600